Set: KEGG_UDP-N-ACETYLGLUCOSAMINE--N-ACETYLMURAMYL-(PENTAPEPTIDE)_PYROPHOSPHORYL-UNDECAPRENOL_N-ACETYLGLUCOSAMINE_TRANSFERASE
Species: Populus trichocarpa
Database: PlantGSEA
Description: UDP-N-acetylglucosamine--N-acetylmuramyl-(pentapeptide) pyrophosphoryl-undecaprenol N-acetylglucosamine transferase

Genes (1):
Potri.012G053600
